# Ubiquinone and other terpenoid-quinone biosynthesis - Sulfuriferula plumbiphila
KEGG pathway splb00130
Organism: Sulfuriferula plumbiphila (Prokaryotes > Bacteria > Betaproteobacteria > Sulfuriferula)
Derived from the reference map by orthology, which does not show that the pathway is active here.
Class: Metabolism > Metabolism of cofactors and vitamins

[Ubiquinone biosynthesis, prokaryotes, chorismate (+ polyprenyl-PP) => ubiquinol (module M00117, complete in this genome)]
Step 1: Chorismate <=> 4-Hydroxybenzoate. 4-Hydroxybenzoate + Pyruvate <=> Chorismate (R01302, EC 4.1.3.40). Catalysed by chorismate lyase: ubiC (SFPGR_06050); chorismate lyase / 3-hydroxybenzoate synthase: rapK (SFPGR_17920).
Step 2: 4-Hydroxybenzoate + all-trans-Polyprenyl diphosphate => 4-Hydroxy-3-polyprenylbenzoate. all-trans-Polyprenyl diphosphate + 4-Hydroxybenzoate <=> 4-Hydroxy-3-polyprenylbenzoate + Diphosphate (R05000, EC 2.5.1.39). Catalysed by 4-hydroxybenzoate polyprenyltransferase: ubiA (SFPGR_06060).
Step 3: 4-Hydroxy-3-polyprenylbenzoate => 2-Polyprenylphenol. 2-Polyprenylphenol + CO2 <=> 4-Hydroxy-3-polyprenylbenzoate (R04985, EC 4.1.1.98). Catalysed by 4-hydroxy-3-polyprenylbenzoate decarboxylase: ubiD (SFPGR_32330); flavin prenyltransferase: ubiX (SFPGR_30160).
Step 4: 2-Polyprenylphenol => 2-Polyprenyl-6-hydroxyphenol. 2-Polyprenylphenol + NADPH + H+ + Oxygen <=> 2-Polyprenyl-6-hydroxyphenol + NADP+ + H2O (R08768, EC 1.14.13.240). Catalysed by 2-polyprenylphenol 6-hydroxylase: SFPGR_03250.
Step 5: 2-Polyprenyl-6-hydroxyphenol => 2-Polyprenyl-6-methoxyphenol. 2-Polyprenyl-6-hydroxyphenol + S-Adenosyl-L-methionine <=> 2-Polyprenyl-6-methoxyphenol + S-Adenosyl-L-homocysteine (R08769, EC 2.1.1.222). Catalysed by 2-polyprenyl-6-hydroxyphenyl methylase / 3-demethylubiquinone-9 3-methyltransferase: ubiG (SFPGR_20220).
Step 6: 2-Polyprenyl-6-methoxyphenol => 2-Methoxy-6-all-trans-polyprenyl-1,4-benzoquinol. 2-Polyprenyl-6-methoxyphenol + Oxygen <=> 2-Methoxy-6-all-trans-polyprenyl-1,4-benzoquinol + H2O (R12658, EC 1.14.13.-). Catalysed by 2-octaprenyl-6-methoxyphenol hydroxylase: ubiH (SFPGR_03240).
Step 7: 2-Methoxy-6-all-trans-polyprenyl-1,4-benzoquinol => 5-Methoxy-2-methyl-3-(all-trans-polyprenyl)benzene-1,4-diol. S-Adenosyl-L-methionine + 2-Methoxy-6-all-trans-polyprenyl-1,4-benzoquinol <=> S-Adenosyl-L-homocysteine + 5-Methoxy-2-methyl-3-(all-trans-polyprenyl)benzene-1,4-diol (R09737, EC 2.1.1.201). Catalysed by demethylmenaquinone methyltransferase / 2-methoxy-6-polyprenyl-1,4-benzoquinol methylase: ubiE_1 (SFPGR_17960), ubiE_2 (SFPGR_30570).
Step 8: 5-Methoxy-2-methyl-3-(all-trans-polyprenyl)benzene-1,4-diol => 3-Demethylubiquinol. 5-Methoxy-2-methyl-3-(all-trans-polyprenyl)benzene-1,4-diol + Reduced acceptor + Oxygen <=> 3-Demethylubiquinol + Acceptor + H2O (R12067, EC 1.14.99.60). Catalysed by 3-demethoxyubiquinol 3-hydroxylase: coq7 (SFPGR_05510).
Step 9: 3-Demethylubiquinol => Ubiquinol. S-Adenosyl-L-methionine + 3-Demethylubiquinol <=> S-Adenosyl-L-homocysteine + Ubiquinol (R12657, EC 2.1.1.64). Catalysed by 2-polyprenyl-6-hydroxyphenyl methylase / 3-demethylubiquinone-9 3-methyltransferase: ubiG.

[Further reactions]
Demethylmenaquinol => Menaquinol. Demethylmenaquinol + S-Adenosyl-L-methionine <=> Menaquinol + S-Adenosyl-L-homocysteine (R09736, EC 2.1.1.163). Catalysed by demethylmenaquinone methyltransferase / 2-methoxy-6-polyprenyl-1,4-benzoquinol methylase: ubiE_1, ubiE_2.
Phylloquinone => Phylloquinol. Phylloquinone + NADH + H+ <=> Phylloquinol + NAD+ (R03816, EC 1.6.5.2). Catalysed by NAD(P)H dehydrogenase (quinone): wrbA (SFPGR_29080).
Links 2-Polyprenyl-3-methyl-6-methoxy-1,4-benzoquinone and 2-Polyprenyl-3-methyl-5-hydroxy-6-methoxy-1,4-benzoquinone. 2-Polyprenyl-3-methyl-6-methoxy-1,4-benzoquinone + Reduced acceptor + Oxygen <=> 2-Polyprenyl-3-methyl-5-hydroxy-6-methoxy-1,4-benzoquinone + Acceptor + H2O (R08775, EC 1.14.13.-). Catalysed by 3-demethoxyubiquinol 3-hydroxylase: coq7.
Menaquinone => Menaquinol. Menaquinone + H+ + NADH <=> Menaquinol + NAD+ (R02964, EC 1.6.5.2). Catalysed by NAD(P)H dehydrogenase (quinone): wrbA.
2-Polyprenyl-6-methoxyphenol + Oxygen <=> 2-Polyprenyl-6-methoxy-1,4-benzoquinone + H2O (R08773, EC 1.14.13.-). Catalysed by 2-octaprenyl-6-methoxyphenol hydroxylase: ubiH.
2-Polyprenyl-6-methoxy-1,4-benzoquinone + S-Adenosyl-L-methionine <=> 2-Polyprenyl-3-methyl-6-methoxy-1,4-benzoquinone + S-Adenosyl-L-homocysteine (R08774). Catalysed by demethylmenaquinone methyltransferase / 2-methoxy-6-polyprenyl-1,4-benzoquinol methylase: ubiE_1, ubiE_2.

[Modules complete in this genome]
Ubiquinone biosynthesis, prokaryotes, chorismate (+ polyprenyl-PP) => ubiquinol (M00117)
